Cell cycle organisation > cytokinesis > preprophase microtubule organization > TON1-TRM-PP2A (TTP) preprophase band formation complex > component TON1
Vanilla planifolia, MapMan bin assignment (PLAZA 5.0)

Identifier: 13.4.1.2.1
Parent bin: Cell cycle organisation > cytokinesis > preprophase microtubule organization > TON1-TRM-PP2A (TTP) preprophase band formation complex

Genes assigned to this bin (2):
- HPP92_017944
- HPP92_019786
